RNA processing > mRNA silencing > miRNA pathway > miRNA uridylation and cytidylation > uridylyltransferase (URT1)
Brassica oleracea, MapMan bin assignment (PLAZA 5.0)

Identifier: 16.9.2.9.2
Parent bin: RNA processing > mRNA silencing > miRNA pathway > miRNA uridylation and cytidylation

Genes assigned to this bin (1):
- BolC4t28673H
